EMBL GEMs Streptomyces atratus OK008: Membrane bioenergetics
Organism: Streptomyces atratus OK008
4 reactions and 7 genes.
The model file names no subsystems; reactions are grouped by the subsystem or pathway that their identifiers have in BiGG, VMH, KEGG or MetaCyc, so a group may be only a fragment of its pathway.

1. FMN reductase  NADPH dependent
   FMN + H+ + NADPH → NADP+ + Flavin mononucleotide reduced  (cytosol)

2. Menaquinol oxidase  71 protons
   2 H+ [cytosol] + 0.5 O2 [cytosol] + Menaquinol 7 [cytosol] → H2O [cytosol] + 2 H+ [extracellular space] + Menaquinone 7 [cytosol]
   Genes: WP_037702220.1 and WP_037702222.1

3. NADH dehydrogenase  Menaquinone 7  no proton
   H+ + NADH + Menaquinone 7 → NAD+ + Menaquinol 7  (cytosol)
   Genes: WP_037692142.1 or WP_037697871.1 or WP_037697930.1

4. Nitrate reductase
   2 H+ [cytosol] + Nitrate [cytosol] + Menaquinol 7 [cytosol] → H2O [cytosol] + Nitrite [cytosol] + 2 H+ [extracellular space] + Menaquinone 7 [cytosol]
   Genes: WP_037698126.1 and WP_037698140.1

Genes: WP_037702220.1, WP_037702222.1, WP_037692142.1, WP_037697871.1, WP_037697930.1, WP_037698126.1, WP_037698140.1